L-valine biosynthesis in Arcobacter arenosus

Class: Amino-acid biosynthesis. Proteins placed by automatic annotation (unreviewed entries).

Sub-pathway: L-valine from pyruvate
Step 1 of 4: acetolactate synthase (EC 2.2.1.6). Genes: ilvN (FDK22_14590, A0A5R8XXI1), FDK22_14595 (A0A5R8XY36)
  2 pyruvate + H(+) = (2S)-2-acetolactate + CO2 [RHEA:25249]
Step 2 of 4: ketol-acid reductoisomerase (NADP(+)) (EC 1.1.1.86); ketol-acid reductoisomerase [NAD(P)(+)] (EC 1.1.1.383). Genes: ilvC (FDK22_07865, A0A5R8Y120)
  (2R)-2,3-dihydroxy-3-methylbutanoate + NADP(+) = (2S)-2-acetolactate + NADPH + H(+) [RHEA:22068]
  (2R,3R)-2,3-dihydroxy-3-methylpentanoate + NADP(+) = (S)-2-ethyl-2-hydroxy-3-oxobutanoate + NADPH + H(+) [RHEA:13493]
Step 3 of 4: dihydroxy-acid dehydratase (EC 4.2.1.9). Genes: ilvD (FDK22_08400, A0A5R8Y132)
  (2R,3R)-2,3-dihydroxy-3-methylpentanoate = (S)-3-methyl-2-oxopentanoate + H2O [RHEA:27694]
  (2R)-2,3-dihydroxy-3-methylbutanoate = 3-methyl-2-oxobutanoate + H2O [RHEA:24809]
Step 4 of 4: branched-chain-amino-acid transaminase (EC 2.6.1.42). Genes: ilvE (FDK22_06245, A0A5R8Y2B7)
  L-leucine + 2-oxoglutarate = 4-methyl-2-oxopentanoate + L-glutamate [RHEA:18321]
  L-valine + 2-oxoglutarate = 3-methyl-2-oxobutanoate + L-glutamate [RHEA:24813]
  L-isoleucine + 2-oxoglutarate = (S)-3-methyl-2-oxopentanoate + L-glutamate [RHEA:24801]
